Carnitine biosynthesis in Talaromyces stipitatus ATCC 10500

Class: Amine and polyamine biosynthesis. Proteins placed by automatic annotation (unreviewed entries).

Member: trimethyllysine dioxygenase (EC 1.14.11.8). Genes: TSTA_028000 (B8M6P7)
  N(6),N(6),N(6)-trimethyl-L-lysine + 2-oxoglutarate + O2 = (3S)-3-hydroxy-N(6),N(6),N(6)-trimethyl-L-lysine + succinate + CO2 [RHEA:14181]
